One subsystem of 2259134.3 (emmamglass/PATHGENN), a genome-scale metabolic model of Sutterella megalosphaeroides: 10 reactions and 5 genes.
The model file names no subsystems; reactions are grouped by the subsystem or pathway that their identifiers have in BiGG, VMH, KEGG or MetaCyc, so a group may be only a fragment of its pathway.
Identifiers like boz:DBV39_08730 are KEGG genes, often of other species, which seem to stand in for this genome's matching genes.

- Isovaleryl-CoA + FAD <-> Dimethylacryloyl-CoA + FADH2 in the cytosol. Isovaleryl-Coa Dehydrogenase (EC 1.3.8.4, 1.3.99.10, 1.3.99.3), encoded by boz:DBV39_08730.
- H2O + Dimethylacryloyl-CoA <-> 3-Hydroxyisovaleryl-CoA in the cytosol. Enoyl-Coa Hydratase, 3-Hydroxyisovaleryl-Coa Forming (EC 4.2.1.17), encoded by rav:AAT18_02535.
- (2R)-3-hydroxy-2-methylpropanoate + NAD <-> (2S)-2-methyl-3-oxopropanoate + NADH + H+ in the cytosol. 3-Hydroxy-2-methylpropanoate:NAD+ oxidoreductase (EC 1.1.1.31, 1.1.1.35), encoded by sutt:SUTMEG_04950.
- 3-Oxo-2-methylpropanoate + H2O + NAD <-> Methylmalonate + NADH + 2 H+ in the cytosol. (S)-Methylmalonate semialdehyde:NAD+ oxidoreductase (EC 1.2.1.3), encoded by sutt:SUTMEG_12740.
- Methacrylyl-CoA + H2O <-> (S)-3-Hydroxyisobutyryl-CoA in the cytosol. (S)-3-Hydroxyisobutyryl-CoA hydro-lyase (EC 4.2.1.17), encoded by rav:AAT18_02535.
- 2-methyl-3-hydroxy-butyryl-CoA <-> Tiglyl-CoA + H2O in the cytosol. Unsaturated Acyl-Coa Hydratase (EC 4.2.1.17), encoded by rav:AAT18_02535.
- 4MOP + TPP + H+ <-> 3-Methyl-1-hydroxybutyl-TPP + CO2 in the cytosol. 3-methyl-2-oxobutanoate dehydrogenase, 4-Methyl-2-oxopentanoate transforming (EC 1.2.4.4), encoded by phm:PSMK_10410.
- 3MOP + TPP + H+ <-> 2-Methyl-1-hydroxybutyl-TPP + CO2 in the cytosol. 3-methyl-2-oxobutanoate dehydrogenase, 3-Methyl-2-oxopentanoate transforming (EC 1.2.4.4), encoded by phm:PSMK_10410.
- 2-Methyl-1-hydroxypropyl-TPP + Lipoamide <-> TPP + S-(2-Methylpropionyl)-dihydrolipoamide in the cytosol. 3-methyl-2-oxobutanoate dehydrogenase, 2-Methyl-1-hydroxypropyl-ThPP transforming (EC 1.2.4.4), encoded by phm:PSMK_10410.
- TPP + H+ + 3-Methyl-2-oxobutanoate <-> CO2 + 2-Methyl-1-hydroxypropyl-TPP in the cytosol. 3-methyl-2-oxobutanoate dehydrogenase (EC 1.2.4.4), encoded by phm:PSMK_10410.

Subsystem: Valine, leucine and isoleucine degradation